Vesicle trafficking > post-Golgi trafficking > clathrin coated vesicle (CCV) machinery > TPLATE cargo co-adaptor complex > component TWD40
Beta vulgaris, MapMan bin assignment (PLAZA 5.0)

Identifier: 22.3.1.7.4
Parent bin: Vesicle trafficking > post-Golgi trafficking > clathrin coated vesicle (CCV) machinery > TPLATE cargo co-adaptor complex

Genes assigned to this bin (2):
- EL10Ac2g02707
- EL10Ac3g07331
